Organism: Salinimicrobium catena. Proteins placed by automatic annotation (unreviewed entries).

Sub-pathway: L-serine from 3-phospho-D-glycerate
Step 1 of 3: phosphoglycerate dehydrogenase (EC 1.1.1.95); 2-oxoglutarate reductase (EC 1.1.1.399). Genes: SAMN04488034_103168 (A0A1H5MX44)
  (2R)-3-phosphoglycerate + NAD(+) = 3-phosphooxypyruvate + NADH + H(+) [RHEA:12641]
  (R)-2-hydroxyglutarate + NAD(+) = 2-oxoglutarate + NADH + H(+) [RHEA:49612]
Step 2 of 3: phosphoserine transaminase (EC 2.6.1.52). Genes: serC (SAMN04488034_102430, A0A1H5LWC1)
  O-phospho-L-serine + 2-oxoglutarate = 3-phosphooxypyruvate + L-glutamate [RHEA:14329]
  4-(phosphooxy)-L-threonine + 2-oxoglutarate = (R)-3-hydroxy-2-oxo-4-phosphooxybutanoate + L-glutamate [RHEA:16573]

Pathway: L-serine biosynthesis (amino-acid biosynthesis) in Salinimicrobium catena.
